Chlorella Ohadii GEM (fayazsoleymani/c_ohadii_GEM): inosine-5'-phosphate biosynthesis II
Organism: Chlorella ohadii
5 reactions and 4 genes.

- 5-amino-1-(5-phospho-D-ribosyl)imidazole-4-carboxamide + FORMYL-THF-GLU-N => 5-formamido-1-(5-phospho-D-ribosyl)-imidazole-4-carboxamide + THF-GLU-N in the mitochondrion. phosphoribosylaminoimidazolecarboxamide formyltransferase;aminoimidazole carboxamide ribonucleotide formyltransferase;AICAR transformylase (EC 2.1.2.3), encoded by KAI7839570.1. KEGG R04560.
- 5-formamido-1-(5-phospho-D-ribosyl)-imidazole-4-carboxamide => H2O + IMP in the mitochondrion. inosine monophosphate cyclohydrolase;IMP cyclohydrolase (EC 3.5.4.10), encoded by KAI7839570.1. KEGG R01127.
- 5'-phosphoribosyl-4-(N-succinocarboxamide)-5-aminoimidazole => 5-amino-1-(5-phospho-D-ribosyl)imidazole-4-carboxamide + fumarate in the chloroplast. 5'-phosphoribosyl-4-(N-succinocarboxamide)-5-aminoimidazole lyase;SAICAR lyase;adenylosuccinate lyase (EC 4.3.2.2), encoded by KAI7842282.1. KEGG R04559.
- L-aspartate + 5-amino-1-(5-phospho-D-ribosyl)imidazole-4-carboxylate + ATP => phosphate + H+ + ADP + 5'-phosphoribosyl-4-(N-succinocarboxamide)-5-aminoimidazole in the cytoplasm. phosphoribosylaminoimidazole-succinocarboxamide synthase;phosphoribosylamidoimidazole-succinocarboxamide synthetase (EC 6.3.2.6), encoded by KAI7837262.1. KEGG R04591.
- 5-amino-1-(5-phospho-beta-D-ribosyl)imidazole + CO2 => 2 H+ + 5-amino-1-(5-phospho-D-ribosyl)imidazole-4-carboxylate in the extracellular. phosphoribosylaminoimidazole carboxylase (EC 4.1.1.21), encoded by KAI7840235.1. KEGG R04209.